Organism: Actinidia chinensis
Source: MapMan bin assignment (PLAZA 5.0)

Genes assigned to this bin (8):
Actinidia02624, Actinidia09268, Actinidia10161, Actinidia14996, Actinidia21329, Actinidia23163, Actinidia32313, Actinidia37692

MapMan bin: Phytohormone action > cytokinin > perception and signal transduction > A-type ARR response negative regulator
Identifier: 11.4.2.5
Parent bin: Phytohormone action > cytokinin > perception and signal transduction
